Organism: Monopterus albus. Proteins placed by automatic annotation (unreviewed entries).

Member: 3-hydroxyisobutyrate dehydrogenase (EC 1.1.1.31). Genes: ENSMALG00000000746.1 (A0A3Q3IBG0), ENSMALG00000011128.1 (A0A3Q3JAI9)
  3-hydroxy-2-methylpropanoate + NAD(+) = 2-methyl-3-oxopropanoate + NADH + H(+) [RHEA:17681]
Member: 3-hydroxyisobutyryl-CoA hydrolase (EC 3.1.2.4). Genes: ENSMALG00000003480.1 (A0A3Q3IJA0)
  3-hydroxy-2-methylpropanoyl-CoA + H2O = 3-hydroxy-2-methylpropanoate + CoA + H(+) [RHEA:20888]
Other members. Genes: ENSMALG00000011128.1 (A0A3Q3JGL2)

Pathway: L-valine degradation (amino-acid degradation) in Monopterus albus.
